MapMan bin: Secondary metabolism > phenolics > flavonoid biosynthesis > aurones
Species: Zoysia japonica ssp. nagirizaki
Database: MapMan bin assignment (PLAZA 5.0)
Identifier: 9.2.2.8
Parent bin: Secondary metabolism > phenolics > flavonoid biosynthesis
Child terms with annotated genes: Secondary metabolism > phenolics > flavonoid biosynthesis > aurones > aureusidin synthase (6)

Secondary metabolism > phenolics > flavonoid biosynthesis > aurones > aureusidin synthase (6):
Zjn_sc00009.1.g10470.1.am.mk, Zjn_sc00023.1.g03670.1.sm.mk, Zjn_sc00023.1.g03680.1.am.mk, Zjn_sc00040.1.g02220.1.am.mk, Zjn_sc00040.1.g02230.1.sm.mk, Zjn_sc00063.1.g00320.1.sm.mk
